Organism: Larkinella terrae. Proteins placed by automatic annotation (unreviewed entries).

Sub-pathway: 3-deoxy-D-manno-octulosonate from D-ribulose 5-phosphate
Step 2 of 3: 3-deoxy-8-phosphooctulonate synthase (EC 2.5.1.55). Genes: kdsA (GJJ30_06740, A0A7K0EGP6)
  D-arabinose 5-phosphate + phosphoenolpyruvate + H2O = 3-deoxy-alpha-D-manno-2-octulosonate-8-phosphate + phosphate [RHEA:14053]

Pathway: 3-deoxy-D-manno-octulosonate biosynthesis (carbohydrate biosynthesis) in Larkinella terrae.
